Phospholipid biosynthesis in Winogradskyella PG-2

Genome GCF_000828715.1 (Bacteroidota); 3 of 8 orthologous groups present.

- PlsC, 1-acyl-sn-glycerol-3-phosphate acyltransferase (COG0204; EC 2.3.1.51): WPG_RS00415 (WP_045467922.1, 266 aa), WPG_RS06735 (WP_045470736.1, 255 aa), WPG_RS07025 (WP_045470833.1, 245 aa), WPG_RS14330 (WP_045473934.1, 182 aa)
  a 1-acyl-sn-glycero-3-phosphate + an acyl-CoA = a 1,2-diacyl-sn-glycero-3-phosphate + CoA
- Psd, Phosphatidylserine decarboxylase (COG0688; EC 4.1.1.65): WPG_RS02475 (WP_045468935.1, 217 aa)
  a 1,2-diacyl-sn-glycero-3-phospho-L-serine + H(+) = a 1,2-diacyl-sn-glycero-3-phosphoethanolamine + CO2
- PgpB, Membrane-associated phospholipid phosphatase (COG0671; EC 3.1.3.27): WPG_RS01070 (WP_045468248.1, 190 aa)
  a 1,2-diacyl-sn-glycero-3-phospho-(1'-sn-glycero-3'-phosphate) + H2O = a 1,2-diacyl-sn-glycero-3-phospho-(1'-sn-glycerol) + phosphate
Not found in this genome: PlsB (COG2937), CdsA (COG0575), Cls (COG1502), PgsA (COG0558), PgpA (COG1267)
